Purine biosynthesis in Lacimicrobium alkaliphilum YelD216

Genome GCF_001466725.1 (Gammaproteobacteria); 15 of 20 orthologous groups present.

- PurF, Glutamine phosphoribosylpyrophosphate amidotransferase (COG0034; EC 2.4.2.14): AT746_RS05180 (WP_062477395.1, 504 aa)
- PurD, Phosphoribosylamine-glycine ligase (COG0151; EC 6.3.4.13): AT746_RS17255 (WP_062482960.1, 429 aa)
- PurN, Folate-dependent phosphoribosylglycinamide formyltransferase (COG0299; EC 2.1.2.2): AT746_RS09310 (WP_062479590.1, 212 aa)
- PurU, Formyltetrahydrofolate hydrolase (COG0788; EC 3.5.1.10): AT746_RS02785 (WP_062476108.1, 284 aa)
- PurL1, Phosphoribosylformylglycinamidine (FGAM) synthase, synthetase domain (COG0046; EC 6.3.5.3): AT746_RS13125 (WP_062481014.1, 1297 aa)
- PurL2, Phosphoribosylformylglycinamidine (FGAM) synthase, glutamine amidotransferase domain (COG0047; EC 6.3.5.3): AT746_RS13125 (WP_062481014.1, 1297 aa)
- PurM, Phosphoribosylaminoimidazole (AIR) synthetase (COG0150; EC 6.3.3.1): AT746_RS09315 (WP_062479594.1, 345 aa)
- PurE, Phosphoribosylcarboxyaminoimidazole (NCAIR) mutase (COG0041; EC 5.4.99.18): AT746_RS02375 (WP_062475923.1, 163 aa)
- PurC, Phosphoribosylaminoimidazole-succinocarboxamide (SAICAR) synthase (COG0152; EC 6.3.2.6): AT746_RS09385 (WP_062479624.1, 237 aa)
- PurB, Adenylosuccinate lyase (COG0015; EC 4.3.2.2): AT746_RS10295 (WP_062480005.1, 457 aa)
- PurH, Phosphoribosylaminoimidazolecarboxamide formyltransferase (AICAR transformylase) (COG0138; EC 2.1.2.3): AT746_RS17250 (WP_062482957.1, 533 aa)
- PurA, Adenylosuccinate synthase (COG0104; EC 6.3.4.4): AT746_RS18380 (WP_062483413.1, 432 aa)
- GuaB, IMP dehydrogenase/GMP reductase (COG0516; EC 1.1.1.205): AT746_RS13155 (WP_062481024.1, 489 aa)
- GuaA1, GMP synthase, glutamine amidotransferase domain (COG0518; EC 6.3.5.2): AT746_RS13150 (WP_062481022.1, 525 aa)
- GuaA2, GMP synthase, PP-ATPase domain/subunit (COG0519; EC 6.3.5.2): AT746_RS13150 (WP_062481022.1, 525 aa)
Not found in this genome: PurT (COG0027), PurS (COG1828), PurK (COG0026), PurP (COG1759), PurO (COG3363)
